Urea cycle in Fusarium austroafricanum

Class: Nitrogen metabolism. Proteins placed by automatic annotation (unreviewed entries).

Sub-pathway: L-ornithine and urea from L-arginine
Step 1 of 1: arginase (EC 3.5.3.1). Genes: F53441_3994 (A0A8H4KPM7)
  L-arginine + H2O = urea + L-ornithine [RHEA:20569]
